Organism: Lotus japonicus
Source: MapMan bin assignment (MapMan store resource 543)

Genes assigned to this bin (1):
- lotjagi2g1v0251500

MapMan bin: RNA processing > organelle machinery > pre-RNA splicing > plastidial RNA splicing > CFM-type splicing factor families > splicing factor (CFM2)
Identifier: 16.6.1.1.1.3
Parent bin: RNA processing > organelle machinery > pre-RNA splicing > plastidial RNA splicing > CFM-type splicing factor families
